Organism: Setaria italica. Proteins placed by automatic annotation (unreviewed entries).

Member: glycine hydroxymethyltransferase (EC 2.1.2.1). Genes: LOC101774894 (K3XFW2), LOC101759206 (K3XGJ1), LOC101783340 (K3Z566), SETIT_026132mg (K3ZHT0), LOC101758360 (K4A8N1)
  (6R)-5,10-methylene-5,6,7,8-tetrahydrofolate + glycine + H2O = (6S)-5,6,7,8-tetrahydrofolate + L-serine [RHEA:15481]
Member: methylenetetrahydrofolate reductase (NADH) (EC 1.5.1.54); methylenetetrahydrofolate reductase [NAD(P)H] (EC 1.5.1.20). Genes: SETIT_040282mg (K4AMY6)
  (6S)-5-methyl-5,6,7,8-tetrahydrofolate + NAD(+) = (6R)-5,10-methylene-5,6,7,8-tetrahydrofolate + NADH + H(+) [RHEA:19821]
Other members. Genes: LOC101775060 (K3ZR21)

Pathway: tetrahydrofolate interconversion (one-carbon metabolism) in Setaria italica.
